Pathway: Phenylalanine, tyrosine and tryptophan biosynthesis - Methylosinus sporium
KEGG pathway mspr00400
Organism: Methylosinus sporium (Prokaryotes > Bacteria > Alphaproteobacteria > Methylosinus)
The steps and any description are KEGG's general ones. This genome's genes are matched to them by orthology.
Only part of this genome's gene assignments is listed here.
Class: Metabolism > Amino acid metabolism

[Tryptophan biosynthesis, chorismate => tryptophan (module M00023, complete in this genome)]
Step 1: Chorismate => Anthranilate. Chorismate + Ammonia <=> Anthranilate + Pyruvate + H2O (R00985, EC 4.1.3.27). Catalysed by anthranilate synthase component I: trpE (MSP5_001609). Alternatively: Chorismate + L-Glutamine <=> Anthranilate + Pyruvate + L-Glutamate (R00986, EC 4.1.3.27). Catalysed by anthranilate synthase component I: trpE.
Step 2: Anthranilate <=> N-(5-Phospho-D-ribosyl)anthranilate. Reaction R01073.
Step 3: N-(5-Phospho-D-ribosyl)anthranilate <=> 1-(2-Carboxyphenylamino)-1-deoxy-D-ribulose 5-phosphate. Reaction R03509.
Step 4: 1-(2-Carboxyphenylamino)-1-deoxy-D-ribulose 5-phosphate <=> Indoleglycerol phosphate. Reaction R03508.
Step 5: Indoleglycerol phosphate <=> L-Tryptophan. L-Serine + Indoleglycerol phosphate <=> L-Tryptophan + D-Glyceraldehyde 3-phosphate + H2O (R02722, EC 4.2.1.20). Catalysed by tryptophan synthase alpha chain: trpA (MSP5_003155).

[Shikimate pathway, phosphoenolpyruvate + erythrose-4P => chorismate (module M00022, partly present)]
Step 1: Phosphoenolpyruvate + D-Erythrose 4-phosphate => 2-Dehydro-3-deoxy-D-arabino-heptonate 7-phosphate. Phosphoenolpyruvate + D-Erythrose 4-phosphate + H2O <=> 2-Dehydro-3-deoxy-D-arabino-heptonate 7-phosphate + Orthophosphate (R01826, EC 2.5.1.54). Catalysed by 3-deoxy-7-phosphoheptulonate synthase: MSP5_002812.
Step 2: 2-Dehydro-3-deoxy-D-arabino-heptonate 7-phosphate => 3-Dehydroquinate. 2-Dehydro-3-deoxy-D-arabino-heptonate 7-phosphate <=> 3-Dehydroquinate + Orthophosphate (R03083, EC 4.2.3.4). Catalysed by 3-dehydroquinate synthase: aroB (MSP5_003331).
Step 3: 3-Dehydroquinate <=> 3-Dehydroshikimate. 3-Dehydroquinate <=> 3-Dehydroshikimate + H2O (R03084, EC 4.2.1.10). Catalysed by 3-dehydroquinate dehydratase II: aroQ (MSP5_003829).
Step 4: 3-Dehydroshikimate <=> Shikimate. Reaction R02413.
Step 5: Shikimate => Shikimate 3-phosphate. Reaction R02412.
Step 6: Shikimate 3-phosphate <=> 5-O-(1-Carboxyvinyl)-3-phosphoshikimate. Phosphoenolpyruvate + Shikimate 3-phosphate <=> Orthophosphate + 5-O-(1-Carboxyvinyl)-3-phosphoshikimate (R03460, EC 2.5.1.19). Catalysed by 3-phosphoshikimate 1-carboxyvinyltransferase: aroA (MSP5_001184).
Step 7: 5-O-(1-Carboxyvinyl)-3-phosphoshikimate => Chorismate. 5-O-(1-Carboxyvinyl)-3-phosphoshikimate <=> Chorismate + Orthophosphate (R01714, EC 4.2.3.5). Catalysed by chorismate synthase: aroC (MSP5_002006), aroC (MSP5_003781).

[Further reactions]
Phenylpyruvate <=> L-Phenylalanine. L-Phenylalanine + 2-Oxoglutarate <=> Phenylpyruvate + L-Glutamate (R00694, EC 2.6.1.1, 2.6.1.9). Catalysed by aspartate aminotransferase: MSP5_000576; histidinol-phosphate aminotransferase: hisC (MSP5_001230).
3-(4-Hydroxyphenyl)pyruvate <=> L-Tyrosine. L-Tyrosine + 2-Oxoglutarate <=> 3-(4-Hydroxyphenyl)pyruvate + L-Glutamate (R00734, EC 2.6.1.1, 2.6.1.9). Catalysed by aspartate aminotransferase: MSP5_000576; histidinol-phosphate aminotransferase: hisC.
Indoleglycerol phosphate <=> Indole. Indoleglycerol phosphate <=> Indole + D-Glyceraldehyde 3-phosphate (R02340, EC 4.2.1.20). Catalysed by tryptophan synthase alpha chain: trpA.
Indole => L-Tryptophan. L-Serine + Indole <=> L-Tryptophan + H2O (R00674, EC 4.2.1.20). Catalysed by tryptophan synthase alpha chain: trpA.
L-Phenylalanine => L-Tyrosine. Tetrahydrobiopterin + L-Phenylalanine + Oxygen <=> Dihydrobiopterin + L-Tyrosine + H2O (R01795, EC 1.14.16.1). Catalysed by phenylalanine-4-hydroxylase: phhA (MSP5_001828).

[Modules complete in this genome]
Tryptophan biosynthesis, chorismate => tryptophan (M00023)
